L-phenylalanine biosynthesis in Saccharothrix saharensis

Class: Amino-acid biosynthesis. Proteins placed by automatic annotation (unreviewed entries).

Sub-pathway: phenylpyruvate from prephenate
Step 1 of 1: prephenate dehydratase (EC 4.2.1.51). Genes: pheA (FHX81_4208, A0A543JGF0)
  prephenate + H(+) = 3-phenylpyruvate + CO2 + H2O [RHEA:21648]
